Tricarboxylic acid cycle in Listeria kieliensis

Class: Carbohydrate metabolism. Proteins placed by automatic annotation (unreviewed entries).

Sub-pathway: (S)-malate from fumarate
Step 1 of 1: fumarate hydratase (EC 4.2.1.2). Genes: fumC (UR08_07755, A0A3D8TQ84)
  (S)-malate = fumarate + H2O [RHEA:12460]

Sub-pathway: isocitrate from oxaloacetate
Step 1 of 2: citrate synthase (unknown stereospecificity) (EC 2.3.3.16); citrate (Si)-synthase (EC 2.3.3.1). Genes: UR08_04375 (A0A3D8TUR2)
  oxaloacetate + acetyl-CoA + H2O = citrate + CoA + H(+) [RHEA:16845]
Step 2 of 2: aconitate hydratase (EC 4.2.1.3). Genes: UR08_04670 (A0A3D8TX06)
  citrate = D-threo-isocitrate [RHEA:10336]
